Organism: Phyllostachys edulis
Source: MapMan bin assignment (PLAZA 5.0)

Permease component TGD1 (2):
PH02Gene20824 PH02Gene24257

Substrate binding component TGD2 (3):
PH02Gene28459, PH02Gene25878, PH02Gene34447

ATPase component TGD3 (2):
PH02Gene37381 PH02Gene46421

MapMan bin: Lipid metabolism > lipid trafficking > endoplasmic reticulum-plastid lipid transfer > TGD lipid importer complex
Identifier: 5.8.2.2
Parent bin: Lipid metabolism > lipid trafficking > endoplasmic reticulum-plastid lipid transfer
Child terms with annotated genes: Lipid metabolism > lipid trafficking > endoplasmic reticulum-plastid lipid transfer > TGD lipid importer complex > permease component TGD1 (2); Lipid metabolism > lipid trafficking > endoplasmic reticulum-plastid lipid transfer > TGD lipid importer complex > substrate binding component TGD2 (3); Lipid metabolism > lipid trafficking > endoplasmic reticulum-plastid lipid transfer > TGD lipid importer complex > ATPase component TGD3 (2)
